# 12 > 3 > 5 > 2 > 4 > 1 > 2

Organism: Solanum tuberosum
Source: MapMan bin assignment (Mercator4 v7, UniTato)

Genes assigned to this bin (1):
- Soltu.DM.07G019420

Identifier: 12.3.5.2.4.1.2
Parent bin: Cell division > meiotic recombination > meiotic crossover > class-II/MUS81-dependent crossover pathway > Fanconi Anaemia (FA) pathway > FANCM-MHF DNA remodeling complex
